Riboflavin biosynthesis in Physcomitrium patens

Class: Cofactor biosynthesis. Proteins placed by automatic annotation (unreviewed entries).

Sub-pathway: 5-amino-6-(D-ribitylamino)uracil from GTP
Step 1 of 4: GTP cyclohydrolase II (EC 3.5.4.25). Genes: LOC112279116 (A0A2K1L2L3), LOC112281573 (A0A2K1L899)
  GTP + 4 H2O = 2,5-diamino-6-hydroxy-4-(5-phosphoribosylamino)-pyrimidine + formate + 2 phosphate + 3 H(+) [RHEA:23704]

Sub-pathway: riboflavin from 2-hydroxy-3-oxobutyl phosphate and 5-amino-6-(D-ribitylamino)uracil
Step 1 of 2: 6,7-dimethyl-8-ribityllumazine synthase (EC 2.5.1.78). Genes: LOC112293219 (A9RLG1), LOC112278534 (A9S7P9)
  (2S)-2-hydroxy-3-oxobutyl phosphate + 5-amino-6-(D-ribitylamino)uracil = 6,7-dimethyl-8-(1-D-ribityl)lumazine + phosphate + 2 H2O + H(+) [RHEA:26152]

Not placed at a step:
Other members. Genes: LOC112282095 (A9SK36), LOC112274232 (A9TQ72), LOC112272854 (A0A2K1IXT6), LOC112292758 (A0A2K1JCE2), LOC112286952 (A0A2K1K2N6), LOC112284209 (A0A2K1KBF3)
